FMN biosynthesis in Hanstruepera neustonica

Class: Cofactor biosynthesis. Proteins placed by automatic annotation (unreviewed entries).

Sub-pathway: FMN from riboflavin (ATP route)
Step 1 of 1: riboflavin kinase (EC 2.7.1.26); FAD synthase (EC 2.7.7.2). Genes: C1T31_00075 (A0A2K1E2V0)
  riboflavin + ATP = FMN + ADP + H(+) [RHEA:14357]
  FMN + ATP + H(+) = FAD + diphosphate [RHEA:17237]
